Fatty acid beta-oxidation in Zavarzinia compransoris

Class: Lipid metabolism. Proteins placed by automatic annotation (unreviewed entries).

Member: 3-hydroxyacyl-CoA dehydrogenase (EC 1.1.1.35). Genes: DKG75_21015 (A0A317DUE8), DKG75_18655 (A0A317DWC1), DKG75_13425 (A0A317E3M5), DKG75_08490 (A0A317E4M3)
  a (3S)-3-hydroxyacyl-CoA + NAD(+) = a 3-oxoacyl-CoA + NADH + H(+) [RHEA:22432]
Other members. Genes: DKG75_19420 (A0A317DWL7)
